# Integrated stress response (ISR) signaling pathway - Panulirus ornatus (ornate spiny lobster)
KEGG pathway porn04156
Organism: Panulirus ornatus (ornate spiny lobster) (Eukaryotes > Animals > other Arthropods > Crustaceans)
Projected from a reference pathway through KEGG orthologs, so not all of it need apply to this organism.
Only part of this genome's gene assignments is listed here.
Class: Cellular Processes > Cell growth and death

## Genes
- eIF2alpha (139746266): translation initiation factor 2 subunit 1 [K03237]
- eIF2beta (139747118): translation initiation factor 2 subunit 2 [K03238]
- eIF2Balpha (139767379): translation initiation factor eIF-2B subunit alpha [K03239]
- eIF2Bepsilon (139751211): translation initiation factor eIF-2B subunit epsilon [K03240]
- eIF2Bgamma (139764881): translation initiation factor eIF-2B subunit gamma [K03241]
- eIF2Bdelta (139745933): translation initiation factor eIF-2B subunit delta [K03680]
- eIF2Bbeta (139757043): translation initiation factor eIF-2B subunit beta [K03754]
- Hsc70-5 (139759523): molecular chaperone DnaK [K04043]
- 139753852: chaperonin GroEL [K04077; EC 5.6.1.7]
- 139748293: heat shock protein HSP 90-alpha-like [K04079]
- 139748295: heat shock protein HSP 90-alpha-like isoform X1 [K04079]
- 139749512: serine/threonine-protein phosphatase PP1-beta catalytic subunit isoform X1 [K06269; EC 3.1.3.16]
- 139751880: serine/threonine-protein phosphatase PP1-gamma catalytic subunit B [K06269; EC 3.1.3.16]
- 139761994: uncharacterized protein isoform X1 [K06269; EC 3.1.3.16]
- mTor (139762889): serine/threonine-protein kinase mTOR [K07203; EC 2.7.11.1]
- raptor (139763446): regulatory associated protein of mTOR [K07204]
- 139754554: putative glutathione-specific gamma-glutamylcyclotransferase 2 isoform X1 [K07232; EC 4.3.2.7]
- 139758071: putative glutathione-specific gamma-glutamylcyclotransferase 2 [K07232; EC 4.3.2.7]
- Lst8 (139748023): target of rapamycin complex subunit LST8 [K08266]
- Atg8a (139765573): GABA(A) receptor-associated protein [K08341]
- Lon (139762719): ATP-dependent Lon protease [K08675; EC 3.4.21.53]
- 139746392: eukaryotic translation initiation factor 2-alpha kinase 3 [K08860; EC 2.7.11.1]
- Hsc70-3 (139761908): endoplasmic reticulum chaperone BiP [K09490; EC 5.6.1.10]
- Gcn2 (139755373): eukaryotic translation initiation factor 2-alpha kinase 4 [K16196; EC 2.7.11.1]
- Tti1 (139754596): TELO2-interacting protein 1 [K20403]
- Chchd2 (139746489): coiled-coil-helix-coiled-coil-helix domain-containing protein 2 [K22758]
- 139753857: metalloendopeptidase OMA1, mitochondrial [K23010; EC 3.4.24.-]
